A KEGG organism pathway
Organism: Nocardioides euryhalodurans (Prokaryotes > Bacteria > Actinomycetota > Nocardioides)
Derived from the reference map by orthology, which does not show that the pathway is active here.

[Genes]
EXE57_12940: aminodeoxychorismate/anthranilate synthase component II [K01658; EC 4.1.3.27]
EXE57_19470: 3-deoxy-7-phosphoheptulonate synthase class II [K01626; EC 2.5.1.54]
EXE57_12930: phenazine-specific anthranilate synthase component I [K13063; EC 2.6.1.86]
EXE57_03965: response regulator [K07667]
EXE57_10965: glutamate decarboxylase [K01580; EC 4.1.1.15]
EXE57_00355: amino acid ABC transporter substrate-binding protein [K01999]
EXE57_08395: branched-chain amino acid ABC transporter substrate-binding protein [K01999]
EXE57_13310: ABC transporter substrate-binding protein [K01999]
EXE57_00375: branched-chain amino acid ABC transporter permease [K01997]
EXE57_08400: branched-chain amino acid ABC transporter permease [K01997]
EXE57_13315: branched-chain amino acid ABC transporter permease [K01997]
EXE57_00370: branched-chain amino acid ABC transporter permease [K01998]
EXE57_08405: branched-chain amino acid ABC transporter permease [K01998]
EXE57_13320: branched-chain amino acid ABC transporter ATP-binding protein/permease [K01995]
EXE57_00365: ABC transporter ATP-binding protein [K01995]
EXE57_08410: ABC transporter ATP-binding protein [K01995]
EXE57_00360: ABC transporter ATP-binding protein [K01996]
EXE57_08415: ABC transporter ATP-binding protein [K01996]
EXE57_13325: ATP-binding cassette domain-containing protein [K01996]
EXE57_04730: long-chain fatty acid--CoA ligase [K01897; EC 6.2.1.3]
EXE57_09750: AMP-dependent synthetase [K01897; EC 6.2.1.3]
EXE57_13995: long-chain fatty acid--CoA ligase [K01897; EC 6.2.1.3]
EXE57_19365: long-chain fatty acid--CoA ligase [K01897; EC 6.2.1.3]
EXE57_10345: Crp/Fnr family transcriptional regulator [K10914]
EXE57_11170: cyclic nucleotide-binding domain-containing protein [K10914]
ribD (EXE57_02865): bifunctional diaminohydroxyphosphoribosylaminopyrimidine deaminase/5-amino-6-(5-phosphoribosylamino)uracil reductase RibD [K11752; EC 3.5.4.26, 1.1.1.193]
EXE57_18625: ABC transporter substrate-binding protein [K15580]
EXE57_18630: ABC transporter permease [K15581]
EXE57_18635: ABC transporter permease [K15582]
EXE57_18640: ABC transporter ATP-binding protein [K15583]
EXE57_18645: dipeptide ABC transporter ATP-binding protein [K10823]
EXE57_00900: ABC transporter substrate-binding protein [K02035]
EXE57_03900: ABC transporter substrate-binding protein [K02035]
EXE57_09555: ABC transporter substrate-binding protein [K02035]
EXE57_15130: ABC transporter substrate-binding protein [K02035]
EXE57_00905: ABC transporter permease [K02033]
EXE57_03905: ABC transporter permease [K02033]
EXE57_09560: ABC transporter permease [K02033]
EXE57_15125: ABC transporter permease [K02033]
EXE57_00910: ABC transporter permease [K02034]
EXE57_03910: ABC transporter permease [K02034]
EXE57_09565: ABC transporter permease [K02034]
EXE57_15120: ABC transporter permease [K02034]
EXE57_00915: ABC transporter ATP-binding protein [K02031]
EXE57_03915: ABC transporter ATP-binding protein [K02031]
EXE57_09570: ABC transporter ATP-binding protein [K02031]
EXE57_15110: ABC transporter ATP-binding protein [K02031]
EXE57_09575: ATP-binding cassette domain-containing protein [K02032]
yidC (EXE57_11920): membrane protein insertase YidC [K03217]
secD (EXE57_08305): protein translocase subunit SecD [K12257]
secE (EXE57_09160): preprotein translocase subunit SecE [K03073]
secG (EXE57_01240): preprotein translocase subunit SecG [K03075]
secY (EXE57_15660): preprotein translocase subunit SecY [K03076]
yajC (EXE57_03215): preprotein translocase subunit YajC [K03210]
secA (EXE57_06460): preprotein translocase subunit SecA [K03070; EC 7.4.2.8]
ftsY (EXE57_18570): signal recognition particle-docking protein FtsY [K03110]
EXE57_18590: signal recognition particle protein [K03106; EC 3.6.5.4]
EXE57_10140: hypothetical protein [K20483; EC 3.13.2.4]
EXE57_10145: hypothetical protein [K20484; EC 3.13.2.4]

The pathway described above: Quorum sensing - Nocardioides euryhalodurans
KEGG pathway noy02024
Class: Cellular Processes > Cellular community - prokaryotes

Quorum sensing (QS) is a regulatory system that allows bacteria to share information about cell density and adjust gene expression accordingly. All QS bacteria produce and release chemical signal molecules called autoinducers (AIs) that increase in concentration as a function of cell density. The most commonly studied AIs belong to one of the following three categories: acylated homoserine lactones, also referred to as AI-1, used by Gram-negative bacteria; peptide signals, used by Gram-positive bacteria; and AI-2, used by both Gram-negative and Gram-positive bacteria. QS can be divided into at least 4 steps: production of AIs by the bacterial cell; release of AIs, either actively or passively, into the surrounding environment; recognition of AIs by specific receptors; and leading to changes in gene regulation once they exceed a threshold concentration. The processes controlled by QS include virulence, competence, conjugation, antibiotic production, motility, sporulation, and biofilm formation.
